Lipopolysaccharide biosynthesis - Stenotrophomonas lactitubi
KEGG pathway slab00540
Organism: Stenotrophomonas lactitubi (Prokaryotes > Bacteria > other Gammaproteobacteria > Stenotrophomonas)
Genes are placed on KEGG's reference pathway by orthology. The organism may not use every step.
Only part of this genome's gene assignments is listed here.
Class: Metabolism > Glycan biosynthesis and metabolism

KDO2-lipid A biosynthesis, Raetz pathway, LpxL-LpxM type (module M00060, partly present):
(1) UDP-N-acetyl-alpha-D-glucosamine => UDP-3-O-(3-hydroxytetradecanoyl)-N-acetylglucosamine. (3R)-3-Hydroxytetradecanoyl-[acyl-carrier protein] + UDP-N-acetyl-alpha-D-glucosamine <=> Acyl-carrier protein + UDP-3-O-(3-hydroxytetradecanoyl)-N-acetylglucosamine (R04567, EC 2.3.1.129). Catalysed by UDP-N-acetylglucosamine acyltransferase: lpxA (AB9L18_13945).
(2) UDP-3-O-(3-hydroxytetradecanoyl)-N-acetylglucosamine => UDP-3-O-(3-hydroxytetradecanoyl)-D-glucosamine. UDP-3-O-(3-hydroxytetradecanoyl)-N-acetylglucosamine + H2O <=> UDP-3-O-(3-hydroxytetradecanoyl)-D-glucosamine + Acetate (R04587, EC 3.5.1.108). Catalysed by UDP-3-O-[3-hydroxymyristoyl] N-acetylglucosamine deacetylase: lpxC (AB9L18_17150).
(3) UDP-3-O-(3-hydroxytetradecanoyl)-D-glucosamine => UDP-2,3-bis(3-hydroxytetradecanoyl)glucosamine. UDP-3-O-(3-hydroxytetradecanoyl)-D-glucosamine + (3R)-3-Hydroxytetradecanoyl-[acyl-carrier protein] <=> UDP-2,3-bis(3-hydroxytetradecanoyl)glucosamine + Acyl-carrier protein (R04550, EC 2.3.1.191). Catalysed by UDP-3-O-[3-hydroxymyristoyl] glucosamine N-acyltransferase: lpxD (AB9L18_13935).
(4) UDP-2,3-bis(3-hydroxytetradecanoyl)glucosamine => Lipid X. UDP-2,3-bis(3-hydroxytetradecanoyl)glucosamine + H2O <=> UMP + Lipid X (R04549, EC 3.6.1.54). Catalysed by UDP-2,3-diacylglucosamine hydrolase: lpxH (AB9L18_16155).
(5) UDP-2,3-bis(3-hydroxytetradecanoyl)glucosamine + Lipid X => Lipid A disaccharide. UDP-2,3-bis(3-hydroxytetradecanoyl)glucosamine + Lipid X <=> UDP + Lipid A disaccharide (R04606, EC 2.4.1.182). Catalysed by lipid-A-disaccharide synthase: lpxB (AB9L18_13950).
(6) Lipid A disaccharide => 2,3,2'3'-Tetrakis(3-hydroxytetradecanoyl)-D-glucosaminyl-1,6-beta-D-glucosamine 1,4'-bisphosphate. ATP + Lipid A disaccharide <=> ADP + 2,3,2'3'-Tetrakis(3-hydroxytetradecanoyl)-D-glucosaminyl-1,6-beta-D-glucosamine 1,4'-bisphosphate (R04657, EC 2.7.1.130). Catalysed by tetraacyldisaccharide 4'-kinase: lpxK (AB9L18_13210).
(7) 2,3,2'3'-Tetrakis(3-hydroxytetradecanoyl)-D-glucosaminyl-1,6-beta-D-glucosamine 1,4'-bisphosphate => 3-Deoxy-D-manno-octulosonyl-lipid IV(A). 2,3,2'3'-Tetrakis(3-hydroxytetradecanoyl)-D-glucosaminyl-1,6-beta-D-glucosamine 1,4'-bisphosphate + CMP-3-deoxy-D-manno-octulosonate <=> 3-Deoxy-D-manno-octulosonyl-lipid IV(A) + CMP (R04658, EC 2.4.99.12). Catalysed by 3-deoxy-D-manno-octulosonic-acid transferase: waaA (AB9L18_03575).
(8) 3-Deoxy-D-manno-octulosonyl-lipid IV(A) => KDO2-lipid IVA. 3-Deoxy-D-manno-octulosonyl-lipid IV(A) + CMP-3-deoxy-D-manno-octulosonate <=> KDO2-lipid IVA + CMP (R05074, EC 2.4.99.13). Catalysed by 3-deoxy-D-manno-octulosonic-acid transferase: waaA.
(9) KDO2-lipid IVA => Lauroyl-KDO2-lipid IV(A). Dodecanoyl-[acyl-carrier protein] + KDO2-lipid IVA <=> Lauroyl-KDO2-lipid IV(A) + Acyl-carrier protein (R05146, EC 2.3.1.241). Catalysed by Kdo2-lipid IVA lauroyltransferase/acyltransferase: AB9L18_02390, AB9L18_03570.
(10) Lauroyl-KDO2-lipid IV(A) => KDO2-lipid A. Reaction R05075.

Further reactions:
- 1-Dephospho-KDO2-lipid A => 1-PEtN-KDO2-lipid A. Phosphatidylethanolamine + 1-Dephospho-KDO2-lipid A <=> Diacylglycerol + 1-PEtN-KDO2-lipid A (R12202, EC 2.7.8.43). Catalysed by lipid A ethanolaminephosphotransferase: AB9L18_05345, AB9L18_10080.
- KDO2-lipid A => KDO2-lipid A 1-(2-aminoethyl diphosphate). Phosphatidylethanolamine + KDO2-lipid A <=> Diacylglycerol + KDO2-lipid A 1-(2-aminoethyl diphosphate) (R11555, EC 2.7.8.43). Catalysed by lipid A ethanolaminephosphotransferase: AB9L18_05345, AB9L18_10080.
- KDO2-lipid A 1-(2-aminoethyl diphosphate) => KDO2-lipid A 1,4'-bis(2-aminoethyl diphosphate). Phosphatidylethanolamine + KDO2-lipid A 1-(2-aminoethyl diphosphate) <=> Diacylglycerol + KDO2-lipid A 1,4'-bis(2-aminoethyl diphosphate) (R11557, EC 2.7.8.43). Catalysed by lipid A ethanolaminephosphotransferase: AB9L18_05345, AB9L18_10080.
- Octadecanoyl-[acyl-carrier protein] + H. pylori KDO2-lipid IVA <=> Stearoyl-KDO2-lipid IVA + Acyl-carrier protein (R12193, EC 2.3.1.-). Catalysed by Kdo2-lipid IVA lauroyltransferase/acyltransferase: AB9L18_02390, AB9L18_03570.
- 3-Deoxy-D-manno-octulosonyl-lipid IV(A) + CMP-3-deoxy-D-manno-octulosonate <=> Di[3-deoxy-D-manno-octulosonyl]-lipid IV(A) + CMP (R06285, EC 2.4.99.13). Catalysed by 3-deoxy-D-manno-octulosonic-acid transferase: waaA.
